# Protein biosynthesis > ribosome biogenesis > large ribosomal subunit (LSU) > LSU processome > pre-60S ribosomal subunit nuclear assembly > ARPF2-ARRS1 assembly complex > component ARPF2

Organism: Trifolium pratense
Source: MapMan bin assignment (PLAZA 5.0)

Genes assigned to this bin (2):
- TPR.G28986
- TPR.G5686

Identifier: 17.1.2.2.1.11.1
Parent bin: Protein biosynthesis > ribosome biogenesis > large ribosomal subunit (LSU) > LSU processome > pre-60S ribosomal subunit nuclear assembly > ARPF2-ARRS1 assembly complex
